Propanoate degradation in Leucobacter massiliensis

Class: Organic acid metabolism. Proteins placed by automatic annotation (unreviewed entries).

Member: aconitate hydratase (EC 4.2.1.3). Genes: B4915_03565 (A0A2S9QRD2)
  citrate = D-threo-isocitrate [RHEA:10336]
Member: methylisocitrate lyase (EC 4.1.3.30). Genes: B4915_07855 (A0A2S9QMI1)
  (2S,3R)-3-hydroxybutane-1,2,3-tricarboxylate = pyruvate + succinate [RHEA:16809]
Member: 3-isopropylmalate dehydratase (EC 4.2.1.33). Genes: leuC (B4915_04440, A0A2S9QQ27)
  (2R,3S)-3-isopropylmalate = (2S)-2-isopropylmalate [RHEA:32287]
